Organism: Eragrostis curvula
Source: MapMan bin assignment (PLAZA 5.0)

Genes assigned to this bin (1):
- EJB05_19219

MapMan bin: Cellular respiration > oxidative phosphorylation > NADH dehydrogenase complex > non-core modules > alpha subcomplex > component NDUFA9
Identifier: 2.4.1.4.1.8
Parent bin: Cellular respiration > oxidative phosphorylation > NADH dehydrogenase complex > non-core modules > alpha subcomplex
